siroheme biosynthesis

Organism: Beta vulgaris subsp. vulgaris
Source: SugarbeetCyc enzyme list, placed on PMN pathways by enzyme name (computationally predicted pathway/genome database)

Reaction steps:
1. S-adenosyl-L-methionine + uroporphyrinogen-III => H+ + S-adenosyl-L-homocysteine + precorrin-1 (EC 2.1.1.107; UROPORIIIMETHYLTRANSA-RXN)
   enzyme: S-adenosyl-L-methionine:uroporphyrinogen-III C-methyltransferase, encoded by BV_008870_GFTG
2. S-adenosyl-L-methionine + precorrin-1 => S-adenosyl-L-homocysteine + precorrin-2 (EC 2.1.1.107; RXN-8675)
   enzyme: S-adenosyl-L-methionine:precorrin-1 C-methyltransferase, encoded by BV_008870_GFTG
3. precorrin-2 + NAD+ => 2 H+ + sirohydrochlorin + NADH (EC 1.3.1.76; DIMETHUROPORDEHYDROG-RXN)
   no enzyme is linked to this step in the database
4. sirohydrochlorin + Fe2+ => 2 H+ + siroheme (EC 4.99.1.4; SIROHEME-FERROCHELAT-RXN)
   enzyme: sirohydrochlorin ferrochelatase, encoded by BV2_044390_HRMW, BV5_115500_TEGH

Genes (3): BV_008870_GFTG, BV2_044390_HRMW, BV5_115500_TEGH

Identifier: PWY-5194
Pathway class: Porphyrin Compound Biosynthesis
Linked pathways: uroporphyrinogen-III -> tetrapyrrole biosynthesis I (from glutamate)
Evidence in the reference record: experimental

Summary (from the reference record of this pathway):
General background: Siroheme is an iron-containing isobacteriochlorin, a modified tetrapyrrole similar in structure to both heme and chlorophyll that was discovered in 1973 [PMID 4583265]. Siroheme is covalently coupled to an iron-sulfur cluster ([FeS]) to form an electronically integrated metallo-cofactor for delivering electrons to substrate. Siroheme biosynthesis starts by the same route as other tetrapyrroles (see tetrapyrrole biosynthesis I (from glutamate)) and branches out on the intermediate uroporphyrinogen-III. Methylation of uroporphyrinogen-III directs it toward siroheme biosynthesis (this pathway), a heme-like prosthetic group that is found in only two but indispensable plant enzymes, sulfite and nitrite reductases [PMID 9006913]. On the other side decarboxylation of uroporphyrinogen-III results in chlorophyllide a biosynthesis I (aerobic, light-dependent) [PMID 14633982] and/or heme biosynthesis II (anaerobic) [PMID 17416636]. About the pathway: For siroheme synthesis, methylation occurs at positions 2 and 7, forming dihydrosirohydrochlorin (also known as precorrin-2) [PMID 8953249] [PMID 9006913]. The enzyme that catalyzes this reaction(s), uroporphyrin III methyltransferase, requires S-adenosyl-L-methionine as a methyl donor, and has been located in the chloroplast which coincides with the localization of other tetrapyrrole biosynthetic enzymes as well as sulfite and nitrite reductase, for which siroheme constitutes a prosthetic group. For instance, through nitrate metabolism many diverse responses at the mRNA level in Arabidopsis thaliana have been demonstrated to occur that involve various enzymes of essential metabolic and signaling pathways [PMID 10948265]. In contrast to the trifunctional counterpart enzyme in bacteria the corresponding steps in plants are catalyzed by single enzymes [PMID 9006913]. The second step of the three step pathway to siroheme, the oxidation of precorrin-2 to sirohydrochlorin is catalyzed by precorrin-2 dehydrogenase, an enzyme that has not yet been characterized in plants. The final step, the chalation of ferrous iron to sirohydrochlorin forming siroheme is catalyzed by sirohydrochlorin ferrochelatase possessing an integral Fe-S center which has been discussed as indication to the close association with the metabolism of sulfur and iron [PMID 15545265].
